Galactose metabolism - Candidatus Methylopumilus universalis
KEGG pathway muv00052
Organism: Candidatus Methylopumilus universalis (Prokaryotes > Bacteria > Betaproteobacteria > Methylopumilus)
Genes are placed on KEGG's reference pathway by orthology. The organism may not use every step.
Only part of this genome's gene assignments is listed here.
Class: Metabolism > Carbohydrate metabolism

## Reactions
UDP-alpha-D-galactose <=> UDP-glucose. UDP-glucose <=> UDP-alpha-D-galactose (R00291, EC 5.1.3.2). Catalysed by UDP-glucose 4-epimerase: galE (FIT94_04105).
D-Glucose 1-phosphate <=> UDP-glucose. UTP + D-Glucose 1-phosphate <=> Diphosphate + UDP-glucose (R00289, EC 2.7.7.9). Catalysed by UTP--glucose-1-phosphate uridylyltransferase: galU (FIT94_03260).
D-Glucose 1-phosphate <=> alpha-D-Glucose 6-phosphate (R00959, EC 5.4.2.2). Catalysed by phosphomannomutase / phosphoglucomutase: FIT94_02675.
